# Nucleocytoplasmic transport - Cuniculiplasma divulgatum
KEGG pathway cdiv03013
Organism: Cuniculiplasma divulgatum (Prokaryotes > Archaea > Thermoplasmatota > Cuniculiplasma)
Genes are placed on KEGG's reference pathway by orthology. The organism may not use every step.
Class: Genetic Information Processing > Translation

Genes
- CPM_1398: translation elongation factor aEF-1 subunit alpha [K03231]
- CPM_0633: NMD3 family protein [K07562]
